# Protein modification > lipidation > Cys-linked S-acylation > acyl-protein thioesterase (APT)

Organism: Oryza sativa Japonica Group
Source: MapMan bin assignment (MapMan store resource 541)

Genes assigned to this bin (4):
LOC4325318, LOC4327131, LOC4335072, LOC9269686

Identifier: 18.3.3.7
Parent bin: Protein modification > lipidation > Cys-linked S-acylation
